Organism: Chitinophaga arvensicola. Proteins placed by automatic annotation (unreviewed entries).

Sub-pathway: N-formimidoyl-L-glutamate from L-histidine
Step 1 of 3: histidine ammonia-lyase (EC 4.3.1.3). Genes: SAMN04488122_2088 (A0A1I0R1D9)
  L-histidine = trans-urocanate + NH4(+) [RHEA:21232]
Step 2 of 3: urocanate hydratase (EC 4.2.1.49). Genes: hutU (SAMN04488122_2089, A0A1I0R2A7)
  4-imidazolone-5-propanoate = trans-urocanate + H2O [RHEA:13101]

Sub-pathway: L-glutamate from N-formimidoyl-L-glutamate (hydrolase route)
Step 1 of 1: formimidoylglutamase (EC 3.5.3.8). Genes: hutG (SAMN04488122_2091, A0A1I0R1U6)
  N-formimidoyl-L-glutamate + H2O = formamide + L-glutamate [RHEA:22492]

Pathway: L-histidine degradation into L-glutamate (amino-acid degradation) in Chitinophaga arvensicola.
